Pathway: Fatty acid degradation - Melampsora larici-populina
KEGG pathway mlr00071
Organism: Melampsora larici-populina (Eukaryotes > Fungi > Basidiomycetes > Pucciniomycetes)
Derived from the reference map by orthology, which does not show that the pathway is active here.
Class: Metabolism > Lipid metabolism

beta-Oxidation (module M00087, complete in this genome):
1. Palmitoyl-CoA => trans-Hexadec-2-enoyl-CoA. Palmitoyl-CoA + FAD <=> trans-Hexadec-2-enoyl-CoA + FADH2 (R01279, EC 1.3.3.6, 1.3.8.7). Catalysed by acyl-CoA oxidase: MELLADRAFT_46146, MELLADRAFT_46896; acyl-CoA dehydrogenase: MELLADRAFT_42430, MELLADRAFT_45930.
2. trans-Hexadec-2-enoyl-CoA <=> (S)-3-Hydroxyhexadecanoyl-CoA. (S)-3-Hydroxyhexadecanoyl-CoA <=> trans-Hexadec-2-enoyl-CoA + H2O (R04738, EC 4.2.1.17). Catalysed by enoyl-CoA hydratase: MELLADRAFT_34335.
3. (S)-3-Hydroxyhexadecanoyl-CoA <=> 3-Oxopalmitoyl-CoA. (S)-3-Hydroxyhexadecanoyl-CoA + NAD+ <=> 3-Oxopalmitoyl-CoA + NADH + H+ (R04737, EC 1.1.1.35). Catalysed by 3-hydroxyacyl-CoA dehydrogenase: MELLADRAFT_72978.
4. 3-Oxopalmitoyl-CoA <=> Tetradecanoyl-CoA + Acetyl-CoA. Tetradecanoyl-CoA + Acetyl-CoA <=> CoA + 3-Oxopalmitoyl-CoA (R03991, EC 2.3.1.16). Catalysed by acetyl-CoA acyltransferase 2: MELLADRAFT_47555; acetyl-CoA acyltransferase 1: MELLADRAFT_117759, MELLADRAFT_47782, MELLADRAFT_67960.
5. Tetradecanoyl-CoA => trans-Tetradec-2-enoyl-CoA. Tetradecanoyl-CoA + FAD <=> trans-Tetradec-2-enoyl-CoA + FADH2 (R03990, EC 1.3.3.6, 1.3.8.7). Catalysed by acyl-CoA oxidase: MELLADRAFT_46146, MELLADRAFT_46896; acyl-CoA dehydrogenase: MELLADRAFT_42430, MELLADRAFT_45930.
6. trans-Tetradec-2-enoyl-CoA <=> (S)-3-Hydroxytetradecanoyl-CoA. (S)-3-Hydroxytetradecanoyl-CoA <=> trans-Tetradec-2-enoyl-CoA + H2O (R04740, EC 4.2.1.17). Catalysed by enoyl-CoA hydratase: MELLADRAFT_34335.
7. (S)-3-Hydroxytetradecanoyl-CoA <=> 3-Oxotetradecanoyl-CoA. (S)-3-Hydroxytetradecanoyl-CoA + NAD+ <=> 3-Oxotetradecanoyl-CoA + NADH (R04739, EC 1.1.1.35). Catalysed by 3-hydroxyacyl-CoA dehydrogenase: MELLADRAFT_72978.
8. 3-Oxotetradecanoyl-CoA <=> Lauroyl-CoA + Acetyl-CoA. Lauroyl-CoA + Acetyl-CoA <=> CoA + 3-Oxotetradecanoyl-CoA (R03858, EC 2.3.1.16). Catalysed by acetyl-CoA acyltransferase 2: MELLADRAFT_47555; acetyl-CoA acyltransferase 1: MELLADRAFT_117759, MELLADRAFT_47782, MELLADRAFT_67960.
9. Lauroyl-CoA => 2-trans-Dodecenoyl-CoA. Lauroyl-CoA + FAD <=> 2-trans-Dodecenoyl-CoA + FADH2 (R03857, EC 1.3.3.6, 1.3.8.7). Catalysed by acyl-CoA oxidase: MELLADRAFT_46146, MELLADRAFT_46896; acyl-CoA dehydrogenase: MELLADRAFT_42430, MELLADRAFT_45930.
10. 2-trans-Dodecenoyl-CoA <=> (S)-3-Hydroxydodecanoyl-CoA. (S)-3-Hydroxydodecanoyl-CoA <=> 2-trans-Dodecenoyl-CoA + H2O (R04170, EC 4.2.1.17). Catalysed by enoyl-CoA hydratase: MELLADRAFT_34335.
11. (S)-3-Hydroxydodecanoyl-CoA <=> 3-Oxododecanoyl-CoA. (S)-3-Hydroxydodecanoyl-CoA + NAD+ <=> 3-Oxododecanoyl-CoA + NADH + H+ (R04741, EC 1.1.1.35). Catalysed by 3-hydroxyacyl-CoA dehydrogenase: MELLADRAFT_72978.
12. 3-Oxododecanoyl-CoA <=> Decanoyl-CoA + Acetyl-CoA. Decanoyl-CoA + Acetyl-CoA <=> CoA + 3-Oxododecanoyl-CoA (R04742, EC 2.3.1.16). Catalysed by acetyl-CoA acyltransferase 2: MELLADRAFT_47555; acetyl-CoA acyltransferase 1: MELLADRAFT_117759, MELLADRAFT_47782, MELLADRAFT_67960.
13. Decanoyl-CoA => trans-Dec-2-enoyl-CoA. Decanoyl-CoA + FAD <=> trans-Dec-2-enoyl-CoA + FADH2 (R04754, EC 1.3.3.6, 1.3.8.7). Catalysed by acyl-CoA oxidase: MELLADRAFT_46146, MELLADRAFT_46896; acyl-CoA dehydrogenase: MELLADRAFT_42430, MELLADRAFT_45930.
14. trans-Dec-2-enoyl-CoA <=> (S)-Hydroxydecanoyl-CoA. (S)-Hydroxydecanoyl-CoA <=> trans-Dec-2-enoyl-CoA + H2O (R04744, EC 4.2.1.17). Catalysed by enoyl-CoA hydratase: MELLADRAFT_34335.
15. (S)-Hydroxydecanoyl-CoA <=> 3-Oxodecanoyl-CoA. (S)-Hydroxydecanoyl-CoA + NAD+ <=> 3-Oxodecanoyl-CoA + NADH + H+ (R04743, EC 1.1.1.35). Catalysed by 3-hydroxyacyl-CoA dehydrogenase: MELLADRAFT_72978.
16. 3-Oxodecanoyl-CoA <=> Octanoyl-CoA + Acetyl-CoA. Octanoyl-CoA + Acetyl-CoA <=> CoA + 3-Oxodecanoyl-CoA (R03778, EC 2.3.1.16). Catalysed by acetyl-CoA acyltransferase 2: MELLADRAFT_47555; acetyl-CoA acyltransferase 1: MELLADRAFT_117759, MELLADRAFT_47782, MELLADRAFT_67960.
17. Octanoyl-CoA => trans-Oct-2-enoyl-CoA. Octanoyl-CoA + FAD <=> trans-Oct-2-enoyl-CoA + FADH2 (R03777, EC 1.3.3.6, 1.3.8.7). Catalysed by acyl-CoA oxidase: MELLADRAFT_46146, MELLADRAFT_46896; acyl-CoA dehydrogenase: MELLADRAFT_42430, MELLADRAFT_45930.
18. trans-Oct-2-enoyl-CoA <=> (S)-3-Hydroxyoctanoyl-CoA. (S)-3-Hydroxyoctanoyl-CoA <=> trans-Oct-2-enoyl-CoA + H2O (R04746, EC 4.2.1.17). Catalysed by enoyl-CoA hydratase: MELLADRAFT_34335.
19. (S)-3-Hydroxyoctanoyl-CoA <=> 3-Oxooctanoyl-CoA. (S)-3-Hydroxyoctanoyl-CoA + NAD+ <=> 3-Oxooctanoyl-CoA + NADH + H+ (R04745, EC 1.1.1.35). Catalysed by 3-hydroxyacyl-CoA dehydrogenase: MELLADRAFT_72978.
20. 3-Oxooctanoyl-CoA <=> Hexanoyl-CoA + Acetyl-CoA. Hexanoyl-CoA + Acetyl-CoA <=> CoA + 3-Oxooctanoyl-CoA (R04747, EC 2.3.1.16). Catalysed by acetyl-CoA acyltransferase 2: MELLADRAFT_47555; acetyl-CoA acyltransferase 1: MELLADRAFT_117759, MELLADRAFT_47782, MELLADRAFT_67960.
21. Hexanoyl-CoA => trans-Hex-2-enoyl-CoA. Hexanoyl-CoA + FAD <=> trans-Hex-2-enoyl-CoA + FADH2 (R04751, EC 1.3.3.6, 1.3.8.5, 1.3.8.7). Catalysed by acyl-CoA oxidase: MELLADRAFT_46146, MELLADRAFT_46896; acyl-CoA dehydrogenase: MELLADRAFT_42430, MELLADRAFT_45930; short-chain 2-methylacyl-CoA dehydrogenase: MELLADRAFT_49293.
22. trans-Hex-2-enoyl-CoA <=> (S)-Hydroxyhexanoyl-CoA. (S)-Hydroxyhexanoyl-CoA <=> trans-Hex-2-enoyl-CoA + H2O (R04749, EC 4.2.1.17). Catalysed by enoyl-CoA hydratase: MELLADRAFT_34335.
23. (S)-Hydroxyhexanoyl-CoA <=> 3-Oxohexanoyl-CoA. (S)-Hydroxyhexanoyl-CoA + NAD+ <=> 3-Oxohexanoyl-CoA + NADH + H+ (R04748, EC 1.1.1.35). Catalysed by 3-hydroxyacyl-CoA dehydrogenase: MELLADRAFT_72978.
24. 3-Oxohexanoyl-CoA <=> Butanoyl-CoA + Acetyl-CoA. Acetyl-CoA + Butanoyl-CoA <=> CoA + 3-Oxohexanoyl-CoA (R01177, EC 2.3.1.16, 2.3.1.9). Catalysed by acetyl-CoA C-acetyltransferase: MELLADRAFT_37614; acetyl-CoA acyltransferase 2: MELLADRAFT_47555; acetyl-CoA acyltransferase 1: MELLADRAFT_117759, MELLADRAFT_47782, MELLADRAFT_67960.
25. Butanoyl-CoA => Crotonoyl-CoA. Butanoyl-CoA + FAD <=> FADH2 + Crotonoyl-CoA (R01175, EC 1.3.3.6, 1.3.8.7). Catalysed by acyl-CoA oxidase: MELLADRAFT_46146, MELLADRAFT_46896; acyl-CoA dehydrogenase: MELLADRAFT_42430, MELLADRAFT_45930; short-chain 2-methylacyl-CoA dehydrogenase: MELLADRAFT_49293.
26. Crotonoyl-CoA <=> (S)-3-Hydroxybutanoyl-CoA. (S)-3-Hydroxybutanoyl-CoA <=> Crotonoyl-CoA + H2O (R03026, EC 4.2.1.17). Catalysed by enoyl-CoA hydratase: MELLADRAFT_34335.
27. (S)-3-Hydroxybutanoyl-CoA <=> Acetoacetyl-CoA. (S)-3-Hydroxybutanoyl-CoA + NAD+ <=> Acetoacetyl-CoA + NADH + H+ (R01975, EC 1.1.1.35). Catalysed by 3-hydroxyacyl-CoA dehydrogenase: MELLADRAFT_72978.
28. Acetoacetyl-CoA <=> Acetyl-CoA. 2 Acetyl-CoA <=> CoA + Acetoacetyl-CoA (R00238, EC 2.3.1.16, 2.3.1.9). Catalysed by acetyl-CoA C-acetyltransferase: MELLADRAFT_37614; acetyl-CoA acyltransferase 2: MELLADRAFT_47555; acetyl-CoA acyltransferase 1: MELLADRAFT_117759, MELLADRAFT_47782, MELLADRAFT_67960.

Further reactions:
  Hexadecanoic acid <=> Palmitoyl-CoA. ATP + Hexadecanoic acid + CoA <=> AMP + Palmitoyl-CoA + Diphosphate (R01280, EC 6.2.1.3). Catalysed by long-chain-fatty-acid---CoA ligase: MELLADRAFT_102462, MELLADRAFT_116457, MELLADRAFT_76379.
  Glutaryl-CoA => Crotonoyl-CoA. Glutaryl-CoA + FAD <=> FADH2 + Crotonoyl-CoA + CO2 (R02487, EC 1.3.8.6). Catalysed by glutaryl-CoA dehydrogenase: MELLADRAFT_111712, MELLADRAFT_54358.
  Primary alcohol <=> Aldehyde. Primary alcohol + NAD+ <=> Aldehyde + NADH + H+ (R00623, EC 1.1.1.1). Catalysed by S-(hydroxymethyl)glutathione dehydrogenase / alcohol dehydrogenase: MELLADRAFT_53123.
  Aldehyde <=> Fatty acid. Aldehyde + NAD+ + H2O <=> Fatty acid + NADH + H+ (R00631, EC 1.2.1.3). Catalysed by aldehyde dehydrogenase (NAD+): MELLADRAFT_101708, MELLADRAFT_115037, MELLADRAFT_117133, MELLADRAFT_42404, MELLADRAFT_47157, MELLADRAFT_78391; aldehyde dehydrogenase family 7 member A1: MELLADRAFT_51169.

Compounds on the reference map, across all species:
CoA; Acetyl-CoA; Aldehyde; Butanoyl-CoA; Palmitoyl-CoA; Fatty acid; Primary alcohol; Acyl-carrier protein; Hexadecanoic acid; Acetoacetyl-CoA; Reduced rubredoxin; Oxidized rubredoxin; Glutarate; Hexadecanal; Glutaryl-CoA; Long-chain fatty acid; 1-Hexadecanol; Crotonoyl-CoA; (S)-3-Hydroxybutanoyl-CoA; Alkane; Lauroyl-CoA; Octanoyl-CoA; Tetradecanoyl-CoA; L-Palmitoylcarnitine; 2-trans-Dodecenoyl-CoA; omega-Hydroxy fatty acid; (R)-3-Hydroxybutanoyl-CoA; alpha-Hydroxy fatty acid; (S)-3-Hydroxyhexadecanoyl-CoA; 3-Oxopalmitoyl-CoA; (S)-3-Hydroxytetradecanoyl-CoA; 3-Oxotetradecanoyl-CoA; (S)-3-Hydroxydodecanoyl-CoA; 3-Oxododecanoyl-CoA; (S)-Hydroxydecanoyl-CoA; 3-Oxodecanoyl-CoA; (S)-3-Hydroxyoctanoyl-CoA; 3-Oxooctanoyl-CoA; (S)-Hydroxyhexanoyl-CoA; 3-Oxohexanoyl-CoA; Hexanoyl-CoA; trans-Hex-2-enoyl-CoA; trans-Hexadec-2-enoyl-CoA; trans-Tetradec-2-enoyl-CoA; Decanoyl-CoA; trans-Dec-2-enoyl-CoA; trans-Oct-2-enoyl-CoA; trans,cis-Lauro-2,6-dienoyl-CoA; cis,cis-3,6-Dodecadienoyl-CoA; Long-chain acyl-[acyl-carrier protein]

Modules complete in this genome:
  beta-Oxidation, acyl-CoA synthesis (M00086)
  beta-Oxidation (M00087)

Related pathways:
  Citrate cycle (TCA cycle); Fatty acid biosynthesis; Fatty acid elongation; Glycerolipid metabolism; Glyoxylate and dicarboxylate metabolism; Butanoate metabolism
